Phytohormone action > abscisic acid > perception and signalling > receptor activities > cytoplasm-localized receptor complex > regulatory phosphatase component
Lotus japonicus, MapMan bin assignment (MapMan store resource 543)

Identifier: 11.1.2.1.1.2
Parent bin: Phytohormone action > abscisic acid > perception and signalling > receptor activities > cytoplasm-localized receptor complex

Genes assigned to this bin (4):
- lotjagi1g1v0368800
- lotjagi4g1v0328500
- lotjagi5g1v0048000
- lotjagi6g1v0228400
